One subsystem of EMBL GEMs Peptococcus niger DSM 20475, a genome-scale metabolic model of Peptococcus niger DSM 20475: 8 reactions and 7 genes.
The model file names no subsystems; reactions are grouped by the subsystem or pathway that their identifiers have in BiGG, VMH, KEGG or MetaCyc, so a group may be only a fragment of its pathway.

reaction | equation | compartment | EC | gene rule | PMID
Oxoglutarate dehydrogenase (dihydrolipoamide S-succinyltransferase) | CoA + S Succinyldihydrolipoamide -> Succinyl-CoA + Dihydrolipoamide | cytosol | 2.3.1.61 | WP_091792334.1 | -
Fumarase | Fumarate + H2O <-> L-Malate | cytosol | 4.2.1.2 | WP_091791017.1 and WP_091791018.1 | -
Malate dehydrogenase | L-Malate + NAD+ <-> H+ + NADH + Oxaloacetate | cytosol | 1.1.1.37 | WP_091792096.1 | -
Citrate synthase | Acetyl-CoA + H2O + Oxaloacetate -> Citrate + CoA + H+ | cytosol | 2.3.3.3 | WP_091791014.1 | -
Aconitase | Citrate <-> Isocitrate | cytosol | 4.2.1.3 | WP_091791792.1 | -
Aconitase (half-reaction B, Isocitrate hydro-lyase) | Cis-Aconitate + H2O <-> Isocitrate | cytosol | 4.2.1.3 | WP_091791792.1 | -
Isocitrate dehydrogenase (NADP) | Isocitrate + NADP+ <-> 2-Oxoglutarate + CO2 + NADPH | cytosol | 1.1.1.42 | WP_091792003.1 | -
Aconitase (half-reaction A, Citrate hydro-lyase) | Citrate <-> Cis-Aconitate + H2O | cytosol | 4.2.1.3 | WP_091791792.1 | -

Subsystem: Citric Acid Cycle